Ergot alkaloid biosynthesis in Glaucomycena venus

Class: Alkaloid biosynthesis. Proteins placed by automatic annotation (unreviewed entries).

Other members. Genes: MVEN_01371400 (A0A8H6XXH4), MVEN_00924500 (A0A8H6YB91), MVEN_00283800 (A0A8H6Z253)
